D-ribose degradation in Psychromonas ingrahamii 37

Class: Carbohydrate metabolism. Proteins placed by automatic annotation (unreviewed entries).

Sub-pathway: D-ribose 5-phosphate from beta-D-ribopyranose
Step 2 of 2: ribokinase (EC 2.7.1.15). Genes: rbsK (Ping_0344, A1SRU5)
  D-ribose + ATP = D-ribose 5-phosphate + ADP + H(+) [RHEA:13697]
